Organism: Sequoiadendron giganteum
Source: MapMan bin assignment (PLAZA 5.0)

4-epimerase (6):
SEGI_01747, SEGI_07004, SEGI_10507, SEGI_19268, SEGI_29682, SEGI_35449

Salvage (3):
SEGI_09644, SEGI_13698, SEGI_37801

MapMan bin: Carbohydrate metabolism > nucleotide sugar biosynthesis > UDP-D-galacturonic acid biosynthesis
Identifier: 3.13.4
Parent bin: Carbohydrate metabolism > nucleotide sugar biosynthesis
Child terms with annotated genes: Carbohydrate metabolism > nucleotide sugar biosynthesis > UDP-D-galacturonic acid biosynthesis > UDP-D-glucuronic acid 4-epimerase (6); Carbohydrate metabolism > nucleotide sugar biosynthesis > UDP-D-galacturonic acid biosynthesis > salvage biosynthesis (3)
